Retinol metabolism - Athene noctua (little owl)
KEGG pathway anoc00830
Organism: Athene noctua (little owl) (Eukaryotes > Animals > Birds > Strigiformes)
The steps and any description are KEGG's general ones. This genome's genes are matched to them by orthology.
Only part of this genome's gene assignments is listed here.
Class: Metabolism > Metabolism of cofactors and vitamins

Reactions
beta-Carotene => Retinal. beta-Carotene + Oxygen <=> 2 Retinal (R00032, EC 1.13.11.63). Catalysed by beta-carotene 15,15'-dioxygenase: BCO1 (141963750).
Retinal => Retinoate. Retinal + NAD+ + H2O <=> Retinoate + NADH + H+ (R02123, EC 1.2.1.36). Catalysed by retinal dehydrogenase: ALDH1A3 (141965414), ALDH1A2 (141965418), ALDH1A1 (141973276).
Retinoate => all-trans-Retinoyl-beta-glucuronide. Retinoate + UDP-glucuronate <=> all-trans-Retinoyl-beta-glucuronide + UDP (R02902, EC 2.4.1.17). Catalysed by glucuronosyltransferase: 141959719.
Retinoate => all-trans-18-Hydroxyretinoic acid. Retinoate + [Reduced NADPH---hemoprotein reductase] + Oxygen <=> all-trans-18-Hydroxyretinoic acid + [Oxidized NADPH---hemoprotein reductase] + H2O (R08390, EC 1.14.14.1, 1.14.14.-). Catalysed by cytochrome P450 family 2 subfamily C: 141960942; cytochrome P450 family 26 subfamily A: CYP26A1 (141961467); cytochrome P450 family 26 subfamily B: CYP26B1 (141959877); cytochrome P450 family 26 subfamily C: CYP26C1 (141961468).
Retinoate => all-trans-4-Hydroxyretinoic acid. Retinoate + [Reduced NADPH---hemoprotein reductase] + Oxygen <=> all-trans-4-Hydroxyretinoic acid + [Oxidized NADPH---hemoprotein reductase] + H2O (R08392, EC 1.14.14.1, 1.14.14.-). Catalysed by cytochrome P450 family 2 subfamily C: 141960942; cytochrome P450 family 2 subfamily W1: CYP2W1 (141966308), 141966350; cytochrome P450 family 26 subfamily A: CYP26A1; cytochrome P450 family 26 subfamily B: CYP26B1; cytochrome P450 family 26 subfamily C: CYP26C1.
Retinal => Retinoate. Retinal + Oxygen + H2O <=> Retinoate + Hydrogen peroxide (R02125, EC 1.2.3.1). Catalysed by aldehyde oxidase: AOX1 (141962554).
11-cis-Retinal <=> 11-cis-Retinol. 11-cis-Retinol + NAD+ <=> 11-cis-Retinal + NADH + H+ (R03048, EC 1.1.1.-). Catalysed by retinol dehydrogenase 10: RDH10 (141956837).
11-cis-Retinal <=> 11-cis-Retinol. 11-cis-Retinol + NADP+ <=> 11-cis-Retinal + NADPH + H+ (R08380, EC 1.1.1.-). Catalysed by retinol dehydrogenase 10: RDH10.
9-cis-Retinal => 9-cis-Retinoic acid. 9-cis-Retinal + Oxygen + H2O <=> 9-cis-Retinoic acid + Hydrogen peroxide (R08384, EC 1.2.3.1). Catalysed by aldehyde oxidase: AOX1.
9-cis-Retinal => 9-cis-Retinoic acid. 9-cis-Retinal + NAD+ + H2O <=> 9-cis-Retinoic acid + NADH + H+ (R08385, EC 1.2.1.36). Catalysed by retinal dehydrogenase: ALDH1A3, ALDH1A2, ALDH1A1.
Retinol <=> Retinal. Retinol + NAD+ <=> Retinal + NADH + H+ (R02124, EC 1.1.1.1, 1.1.1.105). Catalysed by S-(hydroxymethyl)glutathione dehydrogenase / alcohol dehydrogenase: 141960305; dehydrogenase/reductase SDR family member 7C: DHRS7C (141967789).
Retinyl ester => Retinol. Retinyl palmitate + H2O <=> Retinol + Hexadecanoic acid (R02368, EC 3.1.1.-). Catalysed by patatin-like phospholipase domain-containing protein 4: PNPLA4 (141960998).
Retinol <=> Retinal. Retinol + NADP+ <=> Retinal + NADPH + H+ (R08379, EC 1.1.1.-). Catalysed by retinol dehydrogenase 10: RDH10.
Retinyl ester => 11-cis-Retinol. Retinyl ester + H2O <=> 11-cis-Retinol + Fatty acid (R08388, EC 3.1.1.64). Catalysed by retinoid isomerohydrolase / lutein isomerase: RPE65 (141960495).
